R3HDM1: predicted functional interactions
Reactome functional interaction network. Organism: Homo sapiens.

- R3HDM1 has a predicted functional interaction (classifier score) with R3HDM2 (0.89).